L-proline degradation into L-glutamate in Actinopolyspora mzabensis

Class: Amino-acid degradation. Proteins placed by automatic annotation (unreviewed entries).

Sub-pathway: L-glutamate from L-proline
Step 1 of 2: proline dehydrogenase (EC 1.5.5.2). Genes: SAMN04487820_10796 (A0A1G9BDR9)
  L-proline + a quinone = (S)-1-pyrroline-5-carboxylate + a quinol + H(+) [RHEA:23784]
Step 2 of 2: L-glutamate gamma-semialdehyde dehydrogenase (EC 1.2.1.88). Genes: SAMN04487820_10795 (A0A1G9BDM9)
  L-glutamate 5-semialdehyde + NAD(+) + H2O = L-glutamate + NADH + 2 H(+) [RHEA:30235]
